Organism: Oryza barthii
Source: ObarthiiCyc enzyme list, placed on PMN pathways by enzyme name (computationally predicted pathway/genome database)

Steps:
1. sucrose + UDP + H+ => UDP-α-D-glucose + β-D-fructofuranose (EC 2.4.1.13)
   enzyme: sucrose synthase, encoded by OBART02G38340, OBART08G06150, OBART03G16780, OBART06G06050, OBART03G20680, OBART04G05240, OBART07G22240
2. UDP-α-D-glucose + diphosphate <=> α-D-glucopyranose 1-phosphate + UTP + H+ (EC 2.7.7.64, 2.7.7.9)
   no enzyme is linked to this step in the database
3. α-D-glucopyranose 1-phosphate <=> D-glucopyranose 6-phosphate (EC 5.4.2.2)
   enzyme: phosphoglucomutase, encoded by OBART03G31750, OBART06G14990, OBART07G12850, OBART10G04600
4. α-D-glucose 6-phosphate <=> β-D-fructofuranose 6-phosphate (EC 5.3.1.9)
   enzyme: glucose-6-phosphate isomerase, encoded by OBART08G18170, OBART03G35980, OBART06G09780, OBART09G13270
5. β-D-fructofuranose + ATP => H+ + β-D-fructofuranose 6-phosphate + ADP (EC 2.7.1.4)
   enzyme: fructokinase, encoded by OBART08G00970, OBART03G25460, OBART06G08380, OBART08G24070, OBART01G37420, OBART01G40210
   follows step 1

Genes (21): OBART02G38340, OBART08G06150, OBART03G16780, OBART06G06050, OBART03G20680, OBART04G05240, OBART07G22240, OBART03G31750, OBART06G14990, OBART07G12850, OBART10G04600, OBART08G18170, OBART03G35980, OBART06G09780, OBART09G13270, OBART08G00970, OBART03G25460, OBART06G08380, OBART08G24070, OBART01G37420, OBART01G40210

The pathway described above is: sucrose degradation II (sucrose synthase)

Identifier: PWY-3801
Pathway class: Sucrose Degradation
Linked pathways: β-D-fructofuranose 6-phosphate -> glycolysis II (from fructose 6-phosphate)
Expected taxonomic range: Cyanobacteriota; Viridiplantae
Evidence in the reference record: experimental

Summary (from the reference record of this pathway):
Oxygen deprivation is a primary stress in plants subjected to flooding. Under low oxygen tensions, plants modify several aspects of their metabolism, in particular by shifting from respiratory to fermentative energy production. Increased activity of the ethanol fermentation pathway from pyruvate allows reoxidation of NADH produced in glycolysis, thus enabling the plant to generate ATP independent of oxidative phosphorylation [PMID 11787018]. Anaerobic treatment of maize seedling was shown to drastically alter the profile of total protein synthesis. In an anaerobic environment 20 proteins, which account for more than 70% of the total translation, are selectively synthesized [PMID 7418006]. Most of the anaerobic proteins identified were found to be enzymes of glycolysis or sugar-phosphate metabolism: sucrose synthase, aldolase, pyruvate decarboxylase, enolase, glucose-6-phosphate isomerase, glyceraldehyde-3-phosphate dehydrogenase, alcohol dehydrogenase [PMID 12509333]. Under anaerobic conditions, sucrose is mobilized from several other pathways to enter glycolysis via its conversion to glucose and fructose. Whereas in an aerobic environment the end-product of glycolysis: pyruvate, is metabolized into acetyl-CoA and carbon dioxide, under anaerobic conditions, pyruvate is metabolized to form either lactate or ethanol. Evidence suggests that the reduction of pyruvate to lactate by lactate dehydrogenase is a minor pathway. Indeed, the lowering of pH concomitant to lactate accumulation is likely to switch off lactate production whilst activating pyruvate decarboxylase involved in the conversion of pyruvate to acetaldehyde, in turn metabolized to ethanol by alcohol dehydrogenase.
